MapMan bin: Cell division > cell cycle organisation > sister chromatid separation > spindle assembly checkpoint machinery
Species: Oryza sativa Japonica Group
Database: MapMan bin assignment (MapMan store resource 541)
Identifier: 13.2.5.5
Parent bin: Cell division > cell cycle organisation > sister chromatid separation
Child terms with annotated genes: Cell division > cell cycle organisation > sister chromatid separation > spindle assembly checkpoint machinery > mitotic checkpoint kinase (BUB1) (1); Cell division > cell cycle organisation > sister chromatid separation > spindle assembly checkpoint machinery > checkpoint protein (BUB3) (2); Cell division > cell cycle organisation > sister chromatid separation > spindle assembly checkpoint machinery > checkpoint protein (MAD1) (1); Cell division > cell cycle organisation > sister chromatid separation > spindle assembly checkpoint machinery > checkpoint protein (MAD2) (1); Cell division > cell cycle organisation > sister chromatid separation > spindle assembly checkpoint machinery > checkpoint protein (MAD3/BUBR1) (3); Cell division > cell cycle organisation > sister chromatid separation > spindle assembly checkpoint machinery > mitotic checkpoint kinase (MPS1) (1); Cell division > cell cycle organisation > sister chromatid separation > spindle assembly checkpoint machinery > checkpoint protein (TANMEI) (1); Cell division > cell cycle organisation > sister chromatid separation > spindle assembly checkpoint machinery > checkpoint protein (RAD17) (1)

Cell division > cell cycle organisation > sister chromatid separation > spindle assembly checkpoint machinery > mitotic checkpoint kinase (BUB1) (1):
LOC4343342

Cell division > cell cycle organisation > sister chromatid separation > spindle assembly checkpoint machinery > checkpoint protein (BUB3) (2):
- LOC4333230 (mitotic checkpoint protein BUB3.1)
- LOC9267070 (mitotic checkpoint protein BUB3.2)

Cell division > cell cycle organisation > sister chromatid separation > spindle assembly checkpoint machinery > checkpoint protein (MAD1) (1):
- LOC4325085 (mitotic spindle checkpoint protein MAD1)

Cell division > cell cycle organisation > sister chromatid separation > spindle assembly checkpoint machinery > checkpoint protein (MAD2) (1):
LOC4336215

Cell division > cell cycle organisation > sister chromatid separation > spindle assembly checkpoint machinery > checkpoint protein (MAD3/BUBR1) (3):
LOC4328593, LOC4349659, LOC4351380

Cell division > cell cycle organisation > sister chromatid separation > spindle assembly checkpoint machinery > mitotic checkpoint kinase (MPS1) (1):
LOC4333851

Cell division > cell cycle organisation > sister chromatid separation > spindle assembly checkpoint machinery > checkpoint protein (TANMEI) (1):
- LOC4340007 (protein DECREASED SIZE EXCLUSION LIMIT 1)

Cell division > cell cycle organisation > sister chromatid separation > spindle assembly checkpoint machinery > checkpoint protein (RAD17) (1):
LOC4332326
